Hydrogen sulfide biosynthesis in Thermoflavimicrobium dichotomicum

Class: Sulfur metabolism. Proteins placed by automatic annotation (unreviewed entries).

Sub-pathway: sulfite from sulfate
Step 1 of 3: sulfate adenylyltransferase (EC 2.7.7.4). Genes: sat (SAMN05421852_101142, A0A1I3JNM3)
  sulfate + ATP + H(+) = adenosine 5'-phosphosulfate + diphosphate [RHEA:18133]
